Hydrogen sulfide biosynthesis in Spirodela intermedia

Class: Sulfur metabolism. Proteins placed by automatic annotation (unreviewed entries).

Sub-pathway: sulfite from sulfate
Step 2 of 3: adenylyl-sulfate kinase (EC 2.7.1.25). Genes: SI8410_01000186 (A0A7I8JX60), SI8410_04006054 (A0A7I8KCI4), SI8410_10014926 (A0A7I8L4D9)
  adenosine 5'-phosphosulfate + ATP = 3'-phosphoadenylyl sulfate + ADP + H(+) [RHEA:24152]
